Pathway: Carbapenem biosynthesis - Peteryoungia desertarenae
KEGG pathway pdes00332
Organism: Peteryoungia desertarenae (Prokaryotes > Bacteria > Alphaproteobacteria > Peteryoungia)
Genes are placed on KEGG's reference pathway by orthology. The organism may not use every step.
Only part of this genome's gene assignments is listed here.
Class: Metabolism > Biosynthesis of other secondary metabolites

## Reactions
L-Glutamyl 5-phosphate => L-Glutamate 5-semialdehyde. L-Glutamate 5-semialdehyde + Orthophosphate + NADP+ <=> L-Glutamyl 5-phosphate + NADPH + H+ (R03313, EC 1.2.1.41). Catalysed by glutamate-5-semialdehyde dehydrogenase: FE840_003880.
